Scf00190.g11982 targets (part 2 of 2)
Utricularia gibba, PlantRegMap

Method: promoter scan with the factor's binding motif, no further support

Genes with the motif in their promoter, continued:
Scf00289.g14749, Scf00015.g2183, Scf00286.g14692, Scf00965.g23010, Scf00845.g22200, Scf00016.g2355, Scf00047.g5236, Scf01181.g24067, Scf00359.g16227, Scf00110.g8962, ctg29302.g27744, Scf00500.g18677, Scf00735.g21280, Scf00030.g3795, Scf03485.g26230, Scf00178.g11626, Scf00058.g6030, Scf00002.g568, Scf00013.g2014, Scf01039.g23405, Scf00196.g12184, Scf00048.g5330, Scf02747.g25997, Scf00202.g12391, Scf01275.g24378,
Scf00300.g14989, Scf00607.g20028, Scf00193.g12072, Scf00303.g15083, Scf00081.g7437, ctg59875.g28450, Scf00237.g13484, Scf01061.g23524, Scf01041.g23420, Scf00093.g8105, Scf00117.g9307, ctg15649.g27082, Scf01421.g24774, Scf00053.g5644, Scf00063.g6380, Scf00017.g2474, ctg10819.g26677, Scf00211.g12709, Scf00633.g20283, Scf00124.g9634, Scf02867.g26046, Scf00844.g22197, Scf00039.g4589, ctg10905.g26689, Scf00027.g3474,
Scf00222.g13052, ctg52580.g28331, Scf00081.g7387, Scf00449.g17874, Scf00611.g20076, Scf00701.g20950, Scf00964.g23000, Scf00163.g11157, Scf00037.g4438, Scf00005.g1028, Scf00021.g2950, Scf00105.g8741, Scf02247.g25737, Scf00198.g12259, Scf00776.g21656, Scf01432.g24804, Scf00928.g22777, Scf00487.g18475, Scf00005.g976, ctg28602.g27721, Scf00130.g9903, Scf00810.g21946, Scf00227.g13185, Scf00160.g11029, Scf00290.g14766,
Scf01027.g23341, Scf00036.g4303, Scf01667.g25207, Scf00102.g8558, Scf00149.g10618, Scf00149.g10608, Scf00303.g15082, Scf00046.g5121, Scf00012.g1902, Scf00006.g1132, Scf00086.g7685, Scf00062.g6301, Scf00609.g20055, ctg15478.g27077, Scf00044.g4981, Scf01513.g24976, Scf00090.g7957, Scf00029.g3730, Scf00225.g13128, Scf01282.g24401, Scf00511.g18836, Scf00556.g19416, Scf00030.g3797, Scf01067.g23560, Scf00040.g4664,
Scf00533.g19112, Scf00277.g14470, Scf00669.g20668, Scf00661.g20576, Scf00295.g14890, Scf01085.g23646, Scf00011.g1726, Scf00207.g12594, Scf01472.g24889, Scf00493.g18570, Scf00104.g8650, Scf00049.g5364, Scf00629.g20242, Scf00018.g2590, Scf00133.g10040, Scf00126.g9728, Scf00160.g11058, Scf00434.g17622, Scf00689.g20820, Scf00110.g8941, Scf00384.g16715, Scf00875.g22416, Scf00069.g6737, Scf00146.g10464, Scf00032.g3996,
Scf00964.g23001, Scf00078.g7233, Scf00567.g19543, Scf00036.g4287, Scf00001.g51, Scf00102.g8555, Scf00008.g1439, Scf00151.g10684, Scf00660.g20566, Scf00005.g974, Scf00039.g4587, Scf02852.g26036, Scf00192.g12048, Scf00250.g13789, Scf00029.g3725, Scf01155.g23978, Scf00158.g10942, Scf00004.g763, Scf01034.g23380, ctg49321.g28278, Scf00030.g3778, Scf00432.g17581, Scf00011.g1820, Scf00147.g10520, Scf00456.g17996,
Scf00481.g18364, Scf00082.g7488, Scf00067.g6606, Scf00212.g12733, Scf00004.g885, Scf00105.g8743, Scf00103.g8635, Scf00489.g18534, Scf00205.g12501, Scf00095.g8207, ctg38535.g28038, Scf00017.g2453, Scf01402.g24723, Scf00044.g5000, Scf00374.g16509, Scf00040.g4698, Scf00318.g15360, Scf04645.g26520, Scf01157.g23985, Scf00466.g18130, Scf00399.g16983, Scf01066.g23559, Scf00453.g17933, Scf00240.g13543, Scf00227.g13165,
Scf00078.g7238, Scf00416.g17287, Scf00066.g6554, Scf00488.g18514, Scf00027.g3475, Scf00044.g5028, Scf00030.g3813, Scf00009.g1545, Scf00023.g3100, Scf00047.g5257, Scf00067.g6616, Scf00260.g14012, Scf01134.g23864, Scf00041.g4766, Scf00449.g17867, Scf00228.g13221, Scf00284.g14640, Scf00113.g9130, Scf00168.g11317, Scf00888.g22506, Scf01061.g23523, Scf01647.g25176, Scf00661.g20571, Scf00343.g15875, Scf00191.g12032,
Scf00569.g19574, ctg44746.g28183, Scf00571.g19614, Scf00823.g22029, Scf00211.g12710, Scf00661.g20579, Scf00061.g6232, Scf00633.g20282, Scf00944.g22860, Scf00125.g9689, Scf00387.g16760, Scf00057.g5969, Scf00533.g19111, Scf00693.g20861, Scf00021.g2940, Scf00113.g9104, Scf00056.g5895, Scf00777.g21663, Scf00290.g14758, Scf00329.g15586, Scf00013.g1967, Scf00175.g11554, Scf00199.g12315, Scf00448.g17861, Scf00108.g8849,
Scf00637.g20322, Scf00008.g1426, Scf00162.g11145, Scf00444.g17800, Scf00295.g14902, ctg12732.g26863, Scf00846.g22211, Scf02760.g26000, ctg61933.g28480, Scf00157.g10932, Scf00267.g14188, Scf00087.g7732, Scf00069.g6744, Scf00491.g18557, Scf00541.g19236, Scf00052.g5576, Scf00203.g12429, Scf00004.g803, Scf00297.g14964, Scf02068.g25614, Scf01493.g24928, Scf00030.g3832, Scf00121.g9503, Scf00015.g2245, Scf00655.g20519,
Scf00887.g22496, Scf00196.g12185, Scf00021.g2911, Scf00001.g44, Scf00017.g2484, Scf00013.g2015, Scf00053.g5648, Scf00544.g19278, Scf01414.g24751, Scf00049.g5417, Scf00063.g6365, Scf00008.g1450, Scf00619.g20134, Scf00330.g15618, Scf01120.g23805, Scf01591.g25099, Scf02151.g25686, Scf00826.g22057, Scf00050.g5442, Scf00082.g7509, Scf00050.g5489, Scf00017.g2433, Scf00006.g1170, ctg31661.g27822, Scf00140.g10288,
Scf00370.g16426, Scf00093.g8058, Scf00253.g13869, Scf00042.g4811, Scf00495.g18605, Scf00056.g5933, Scf00049.g5375, Scf01231.g24243, Scf00599.g19929, Scf00007.g1263, Scf02863.g26044, Scf01498.g24938, Scf00353.g16105, Scf00028.g3535, Scf00160.g11023, Scf01422.g24778, Scf00013.g2037, Scf00112.g9032, Scf00107.g8817, Scf00416.g17286, Scf00543.g19267, Scf00352.g16089, Scf00217.g12904, Scf00134.g10065, Scf00007.g1277,
Scf00082.g7465, Scf00115.g9173, Scf00699.g20934, Scf00456.g17988, Scf00008.g1400, Scf00009.g1533, Scf02380.g25818, Scf00032.g3993, Scf00058.g6055, Scf00015.g2202, Scf03173.g26143, Scf00948.g22888, Scf00082.g7495, Scf00020.g2819, Scf00619.g20133, Scf01030.g23360, Scf00696.g20902, ctg29989.g27772, Scf00953.g22928, Scf00321.g15427, Scf00150.g10656, Scf00923.g22749, Scf00295.g14898, Scf00563.g19487, Scf00054.g5723,
Scf00038.g4476, Scf00500.g18681, Scf00620.g20145, Scf01279.g24390, Scf00926.g22762, Scf00104.g8655, Scf00072.g6881, Scf00020.g2802, Scf00046.g5154, Scf00735.g21272, Scf00080.g7355, Scf00025.g3292, Scf00438.g17673, Scf00148.g10549, Scf00101.g8545, Scf00543.g19266, Scf00038.g4486, Scf00153.g10767, Scf00083.g7554, Scf00689.g20818, Scf00018.g2584, Scf00417.g17329, Scf00004.g784, Scf00074.g7007, Scf01127.g23838,
Scf00034.g4185, Scf00423.g17421, Scf00053.g5658, Scf00006.g1078, Scf01237.g24267, Scf00014.g2104, Scf00569.g19577, Scf00029.g3724, Scf00098.g8346, Scf00416.g17288, Scf00045.g5102, Scf00207.g12562, Scf00048.g5305, Scf00922.g22741, Scf00506.g18761, Scf00079.g7286, Scf00008.g1380, ctg15478.g27076, Scf00225.g13129, Scf00017.g2457, Scf01378.g24654, Scf00155.g10841, Scf00063.g6366, Scf00001.g395, Scf00069.g6731,
Scf00107.g8819, Scf00131.g9940, Scf00129.g9843, Scf00005.g1014, Scf01118.g23798, Scf00025.g3250, Scf00036.g4302, Scf00001.g168, Scf00271.g14309, Scf00118.g9350, Scf01531.g25008, Scf00510.g18806, Scf00860.g22309, Scf00511.g18831, Scf00015.g2174, Scf00156.g10876, Scf00210.g12665, Scf00021.g2932, Scf00124.g9619, Scf00004.g906, Scf00147.g10534, Scf00293.g14838, Scf00109.g8897, Scf00013.g2026, Scf00363.g16302,
Scf00213.g12771, ctg35212.g27946, Scf02292.g25765, Scf00541.g19232, Scf00313.g15249, Scf00037.g4429, Scf00019.g2712, Scf00005.g1021, Scf00049.g5421, Scf00002.g409, Scf01303.g24447, Scf01227.g24233, Scf00017.g2421, Scf00012.g1835, Scf00346.g15956, Scf00238.g13502, Scf01411.g24743, Scf00307.g15164, Scf00647.g20423, Scf00480.g18336, Scf00277.g14463, Scf00033.g4055, Scf00058.g6031, Scf00058.g6064, Scf00036.g4336,
Scf01593.g25100, Scf00020.g2769, Scf00112.g9084, Scf00045.g5074, Scf01362.g24619, Scf00290.g14759, Scf00340.g15828, Scf00171.g11438, Scf00483.g18397, Scf00123.g9607, Scf01551.g25043, Scf00044.g4970, Scf00010.g1612, Scf00107.g8806, Scf00073.g6939, Scf00514.g18888, Scf01112.g23767, Scf00331.g15638, Scf00190.g11968, Scf00089.g7878, Scf00013.g2000, Scf00041.g4716, Scf00045.g5103, Scf01041.g23422, Scf00209.g12632,
Scf00323.g15465, Scf00035.g4280, Scf00163.g11162, Scf00028.g3539, Scf00055.g5834, Scf00164.g11201, Scf00012.g1823, Scf00088.g7826, Scf00098.g8379, Scf00063.g6367, Scf00432.g17562, Scf00013.g2012, Scf00755.g21460, Scf00255.g13907, Scf01432.g24803, ctg20407.g27389, Scf01815.g25382, Scf00523.g18998, Scf00013.g1998, Scf00606.g20023, Scf00449.g17864, Scf00008.g1408, Scf00222.g13034, Scf01458.g24851, Scf00004.g750,
Scf00022.g3046, Scf00723.g21160, Scf00782.g21710, Scf00115.g9207, Scf00020.g2784, Scf00380.g16623, Scf01596.g25106, Scf00472.g18235, Scf00294.g14866, Scf00274.g14386, Scf00203.g12441, Scf00103.g8637, Scf00140.g10270, Scf00268.g14225, Scf01901.g25472, Scf00267.g14196, Scf01083.g23633, Scf00481.g18358, Scf00031.g3918, Scf00380.g16634, Scf00313.g15266, Scf01508.g24965, Scf00089.g7850, Scf00125.g9664, Scf00616.g20107,
Scf00469.g18194, Scf00422.g17405, Scf00272.g14339, Scf00559.g19447, Scf01309.g24471, Scf01347.g24579, Scf02126.g25668, Scf00345.g15922, Scf00331.g15644, Scf00003.g662, Scf03173.g26144, Scf03858.g26310, Scf00167.g11280, Scf00508.g18783, Scf00011.g1804, Scf00031.g3883, Scf00371.g16444, Scf00194.g12111, Scf00795.g21826, Scf01041.g23419, Scf00057.g5992, Scf00139.g10240, Scf00669.g20660, Scf00042.g4807, Scf00032.g3954,
Scf00028.g3619, Scf00709.g21027, Scf00113.g9106, Scf00133.g10005, Scf00253.g13848, Scf00614.g20093, Scf00163.g11161, Scf00853.g22276, Scf00066.g6585, Scf00130.g9909, Scf00064.g6464, Scf01150.g23952, Scf00543.g19258, Scf01004.g23213, Scf00090.g7910, Scf00016.g2383, Scf04503.g26476, Scf00178.g11618, Scf00404.g17085, Scf00190.g11971, Scf01713.g25266, Scf00368.g16395, ctg30881.g27799, Scf01330.g24537, Scf00108.g8877,
Scf00560.g19460, Scf00053.g5662, Scf00501.g18695, Scf00109.g8899, Scf00385.g16723, Scf00177.g11573, Scf00068.g6665, Scf00053.g5715, Scf00953.g22924, Scf00419.g17366, Scf00232.g13348, ctg14102.g26978, Scf00054.g5734, Scf00080.g7374, Scf00002.g574, Scf04379.g26447, Scf00117.g9318, Scf00090.g7935, Scf00141.g10317, Scf00596.g19899, Scf00120.g9465, Scf00013.g2018, Scf00123.g9603, Scf00464.g18099, Scf00027.g3476,
Scf00585.g19777, Scf01021.g23299, Scf00018.g2560, Scf00313.g15256, Scf00006.g1095, Scf00010.g1696, Scf00541.g19242, Scf00285.g14663, Scf00001.g342, Scf00046.g5134, Scf01385.g24669, Scf00011.g1817, Scf00358.g16209, Scf00867.g22360, Scf00039.g4585, Scf00008.g1396, Scf00268.g14242, Scf00006.g1103, Scf00181.g11708, Scf00723.g21158, Scf00490.g18551, Scf00416.g17296, Scf00089.g7882, Scf01120.g23806, Scf00454.g17960,
Scf00315.g15308, Scf00076.g7112, Scf00915.g22701, Scf00009.g1564, Scf01816.g25383, Scf00092.g8032, Scf00045.g5059, Scf00011.g1722, Scf00121.g9483, Scf00028.g3546, Scf00240.g13544, Scf00020.g2793, Scf00062.g6311, Scf01465.g24879, Scf00116.g9267, Scf00528.g19046, Scf00056.g5866, Scf00022.g3007, Scf00234.g13383, ctg57901.g28425, Scf00041.g4767, Scf00084.g7587, Scf00035.g4256, Scf00052.g5606, Scf00186.g11863,
Scf00766.g21557, Scf00007.g1314, Scf00475.g18281, Scf00015.g2241, Scf00117.g9298, Scf00392.g16847, Scf00804.g21907, Scf00564.g19515, Scf00102.g8577, Scf00006.g1154, Scf00005.g926, Scf00087.g7747, Scf00006.g1081, Scf00001.g208, Scf00148.g10582, Scf00444.g17799, Scf00642.g20372, Scf00017.g2417, Scf00013.g2040, Scf00094.g8140, Scf00906.g22627, Scf00251.g13810, Scf00066.g6558, Scf00143.g10384, Scf00116.g9276,
Scf00069.g6727, Scf00194.g12120, Scf00724.g21168, Scf00013.g2013, Scf00608.g20038, Scf00084.g7604, Scf04013.g26353, Scf00017.g2436, Scf00035.g4232, Scf00015.g2165, Scf00449.g17876, ctg14286.g26994, Scf00020.g2767, Scf00533.g19117, Scf04192.g26392, Scf00041.g4795, Scf00238.g13519, Scf01019.g23291, Scf00164.g11213, Scf00013.g2034, Scf00012.g1837, Scf00124.g9642, Scf00043.g4901, Scf01596.g25107, Scf00055.g5836,
Scf00987.g23139, Scf00527.g19035, Scf01018.g23280, Scf00902.g22612, Scf01256.g24320, Scf00207.g12579, Scf00583.g19750, Scf00029.g3741, Scf00206.g12544, Scf00669.g20663, ctg13234.g26909, Scf00940.g22839, Scf00112.g9042, Scf00097.g8327, Scf00340.g15827, Scf00095.g8225, Scf00022.g3017, Scf00208.g12620, Scf00072.g6896, Scf00341.g15859, Scf00198.g12270, Scf00401.g17028, Scf00120.g9444, Scf00127.g9775, Scf00025.g3317,
Scf00159.g10974, Scf00029.g3681, Scf02867.g26047, Scf00031.g3929, Scf00260.g14022, Scf00762.g21521, Scf00084.g7580, Scf01016.g23270, Scf00916.g22706, Scf00351.g16046, Scf01304.g24452, Scf01067.g23561, Scf01519.g24989, Scf00160.g11026, Scf00023.g3138, Scf00092.g8000, Scf00389.g16785, Scf00045.g5064, Scf00093.g8106, ctg31646.g27820, Scf00190.g11978, Scf00300.g14993, Scf00031.g3848, Scf00300.g15000, Scf00888.g22507,
ctg12613.g26846, Scf01458.g24852, Scf00034.g4107, ctg27219.g27665, Scf00006.g1099, Scf00023.g3147, Scf00632.g20274, Scf00472.g18239, Scf00285.g14664, ctg43167.g28153, Scf00600.g19945, Scf00281.g14574, ctg14747.g27023, Scf01013.g23256, ctg17559.g27197, Scf00331.g15634, Scf00029.g3739, Scf00031.g3917, Scf01884.g25451, Scf00550.g19347, Scf00417.g17316, Scf00968.g23021, Scf00097.g8316, Scf01707.g25263, Scf00056.g5921,
Scf00358.g16205, Scf00038.g4467, Scf00528.g19050, Scf00715.g21074, Scf00008.g1388, Scf00053.g5690, Scf01478.g24901, Scf00018.g2566, Scf00133.g10006, Scf00028.g3601, Scf00536.g19158, Scf00144.g10404, Scf01758.g25312, Scf00412.g17227, Scf00203.g12427, Scf00278.g14480, Scf00643.g20394, Scf00100.g8450, ctg27386.g27673, Scf00260.g14037, Scf00120.g9449, Scf00466.g18131, Scf00013.g2047, Scf00078.g7215, Scf00028.g3534,
Scf00007.g1262, Scf00630.g20255, Scf00002.g456, Scf01507.g24960, Scf00177.g11570, Scf00086.g7676, Scf00186.g11864, Scf00021.g2948, Scf01360.g24613, Scf03921.g26326, Scf00102.g8556, Scf00036.g4359, Scf00039.g4574, Scf00040.g4695, Scf00020.g2783, Scf00068.g6679, Scf01352.g24595, Scf00734.g21269, Scf00111.g8991, Scf00009.g1550, Scf00038.g4481, Scf00761.g21509, Scf00018.g2586, Scf00197.g12252, Scf00194.g12137,
Scf00003.g587, Scf00021.g2861, Scf01564.g25063, Scf00025.g3289, Scf00453.g17940, Scf00126.g9743, Scf02126.g25667, Scf00017.g2442, Scf00390.g16824, Scf00283.g14604, Scf00100.g8432, Scf00480.g18348, Scf00004.g889, Scf00209.g12637, Scf00008.g1340, ctg18802.g27297, Scf01855.g25423, Scf00069.g6757, Scf01520.g24993, Scf00459.g18050, Scf00168.g11318, Scf00376.g16535, ctg34535.g27925, Scf00078.g7207, Scf00268.g14229,
Scf00244.g13625, Scf01438.g24815, Scf00430.g17535, Scf00250.g13788, Scf01165.g24013, Scf01148.g23934, Scf01707.g25262, Scf00121.g9495, Scf00046.g5197, Scf00564.g19505, Scf00039.g4583, Scf00573.g19639, Scf00570.g19586, Scf00094.g8165, Scf00764.g21541, Scf00153.g10727, Scf00703.g20974, Scf00081.g7413, Scf00011.g1814, Scf02898.g26053, ctg47118.g28224, Scf02223.g25723, Scf00776.g21655, Scf00170.g11428, Scf00095.g8205,
Scf00125.g9692, Scf00025.g3287, Scf00278.g14474, Scf00021.g2936, Scf00044.g5012, ctg16856.g27157, Scf00301.g15040, Scf00017.g2475, Scf00444.g17790, Scf00301.g15041, Scf00523.g18997, Scf00289.g14750, Scf00004.g779, Scf00001.g251, Scf00052.g5587, Scf01100.g23720, Scf00078.g7263, Scf00047.g5223, Scf00151.g10674, Scf00057.g5965, Scf00035.g4247, Scf00336.g15741, Scf00295.g14870, Scf00371.g16437, Scf00012.g1826,
Scf00178.g11609, Scf00012.g1832, Scf00118.g9368, Scf00090.g7918, Scf00014.g2065, Scf00031.g3906, Scf00056.g5939, Scf00121.g9472, Scf00382.g16663, Scf00207.g12582, Scf00623.g20176, Scf00446.g17830, Scf00350.g16044, Scf00036.g4331, Scf02127.g25669, Scf00048.g5343, Scf00540.g19217, Scf03866.g26314, Scf00096.g8249, Scf00097.g8298, Scf01005.g23216, ctg25837.g27626, Scf01097.g23699, Scf00022.g3066, Scf00160.g11025,
Scf00025.g3281, Scf00028.g3594, Scf01127.g23836, Scf00005.g1003, Scf00280.g14520, Scf00134.g10078, Scf00505.g18746, Scf00284.g14645, Scf00202.g12392, Scf00010.g1665, Scf00162.g11143, Scf00608.g20044, Scf00064.g6480, Scf00117.g9296, Scf01185.g24079, Scf00093.g8102, Scf00026.g3344, Scf00181.g11712, Scf00655.g20522, Scf00007.g1313, Scf00032.g4010, ctg41068.g28110, Scf00117.g9280, Scf00019.g2671, Scf00572.g19621,
Scf01102.g23725, Scf00010.g1693, Scf00444.g17789, Scf00066.g6555, Scf01415.g24758, Scf00035.g4220, Scf00303.g15077, Scf00118.g9343, Scf00436.g17649, Scf00125.g9679, Scf00033.g4054, Scf00006.g1162, Scf00662.g20589, Scf00028.g3567, Scf00012.g1897, Scf00023.g3165, Scf00084.g7601, Scf00205.g12506, Scf00010.g1694, Scf00079.g7272, Scf00160.g11064, Scf00236.g13448, Scf00031.g3879, Scf00079.g7266, Scf01344.g24578,
Scf00509.g18799, Scf00058.g6045, Scf00007.g1253, Scf01137.g23887, Scf02151.g25687, Scf00218.g12930, Scf00018.g2587, Scf00275.g14403, Scf00686.g20790, Scf00055.g5846, Scf01198.g24133, Scf00213.g12751, Scf00050.g5470, Scf00178.g11634, Scf00308.g15181, Scf00030.g3831, Scf00583.g19757, Scf00275.g14396, Scf00846.g22212, Scf00296.g14925, Scf00003.g623, Scf00723.g21156, Scf00410.g17192, Scf00210.g12651, Scf00101.g8497,
Scf00845.g22208, Scf00651.g20470, Scf00032.g4016, Scf00192.g12057, Scf01189.g24096, Scf00268.g14232, Scf00066.g6553, Scf00029.g3740, Scf00004.g853, Scf00098.g8363, Scf00440.g17719, Scf00964.g22999, Scf00093.g8107, Scf00724.g21164, Scf00913.g22677, Scf00096.g8277, Scf00187.g11912, Scf00362.g16291, Scf00047.g5225, Scf00812.g21953, Scf00064.g6459, Scf00021.g2897, Scf00013.g2006, Scf00665.g20620, Scf03336.g26195,
Scf00265.g14137, Scf00108.g8850, Scf03357.g26203, Scf00002.g517, Scf00029.g3641, Scf01120.g23809, ctg19879.g27363, Scf00212.g12717, Scf00428.g17492, Scf00019.g2647, Scf00194.g12117, Scf01416.g24762, Scf00048.g5316, Scf00002.g514, Scf00042.g4872, ctg17655.g27204, Scf00298.g14976, Scf00140.g10298, Scf00416.g17304, Scf00343.g15899, Scf00053.g5685, Scf00495.g18612, Scf00576.g19681, Scf00649.g20458, Scf00001.g287,
Scf00523.g18999, Scf00047.g5256, Scf00343.g15895, Scf00193.g12094, Scf00063.g6397, Scf01568.g25072, ctg14286.g26993, Scf00157.g10915, Scf00042.g4823, Scf00225.g13106, Scf00315.g15322, Scf00030.g3765, Scf00188.g11919, Scf00390.g16806, Scf01820.g25390, Scf00033.g4030, Scf00048.g5328, Scf00466.g18144, Scf00028.g3547, Scf00008.g1369, Scf00013.g1954, Scf00052.g5608, Scf00329.g15582, Scf00192.g12041, Scf01175.g24048,
Scf00190.g11973, Scf00230.g13284, Scf00018.g2528, Scf00102.g8595, Scf00045.g5094, Scf00016.g2288, Scf00294.g14867, Scf00027.g3510, Scf00020.g2838, Scf00895.g22564, Scf00162.g11111, Scf00647.g20422, Scf00061.g6236, Scf00237.g13491, Scf00032.g3975, Scf00001.g341, Scf00008.g1352, Scf00066.g6530, Scf00100.g8436, Scf00262.g14086, Scf00068.g6684, Scf00010.g1621, ctg14428.g27010, Scf00004.g832, Scf00197.g12216,
Scf01218.g24202, Scf00747.g21387, Scf00516.g18907, Scf00399.g16982, Scf00399.g16993, Scf00052.g5580, Scf00018.g2523, Scf00029.g3729, Scf00020.g2760, Scf00148.g10539, Scf01005.g23217, Scf00090.g7896, Scf00207.g12561, Scf00003.g586, Scf00012.g1844, Scf00078.g7255, Scf00001.g107, Scf00823.g22030, Scf02076.g25624, Scf00187.g11911, Scf00024.g3233, Scf00943.g22859, Scf00133.g10050, Scf00107.g8804, Scf00076.g7123,
Scf00053.g5659, ctg30446.g27783, Scf00592.g19862, ctg25606.g27620, Scf00024.g3242, Scf00034.g4123, ctg09981.g26590, Scf01396.g24703, Scf00006.g1090, ctg38681.g28043, Scf00011.g1776, Scf00018.g2615, Scf00178.g11630, Scf00004.g842, Scf00030.g3779, Scf00005.g975, Scf00158.g10968, Scf00034.g4172, Scf00689.g20822, Scf00040.g4633, Scf00734.g21263, Scf00163.g11173, Scf00057.g5968, Scf00277.g14466, Scf00017.g2404,
Scf00040.g4675, Scf00031.g3852, Scf00031.g3882, Scf00360.g16255, Scf01994.g25554, Scf00023.g3132, Scf00655.g20516, Scf00020.g2754, Scf00096.g8239, Scf00717.g21099, Scf00080.g7343, Scf00695.g20884, Scf00006.g1109, Scf00031.g3897, Scf00112.g9073, Scf00795.g21829, Scf00710.g21037, Scf00456.g17999, Scf00161.g11097, Scf02006.g25564, Scf00862.g22321, Scf00047.g5224, Scf00032.g3994, Scf00448.g17848, Scf00129.g9836,
Scf00105.g8697, Scf00015.g2179
